MapMan bin: Protein translocation > mitochondrion > outer mitochondrion membrane TOM translocation system
Species: Brassica oleracea
Database: MapMan bin assignment (PLAZA 5.0)
Identifier: 23.2.1
Parent bin: Protein translocation > mitochondrion
Child terms with annotated genes: Protein translocation > mitochondrion > outer mitochondrion membrane TOM translocation system > component Tom5 (3); Protein translocation > mitochondrion > outer mitochondrion membrane TOM translocation system > component Tom7 (4); Protein translocation > mitochondrion > outer mitochondrion membrane TOM translocation system > component Tom22 (5); Protein translocation > mitochondrion > outer mitochondrion membrane TOM translocation system > component Tom20 (6); Protein translocation > mitochondrion > outer mitochondrion membrane TOM translocation system > component Tom40 (4); Protein translocation > mitochondrion > outer mitochondrion membrane TOM translocation system > component OM64 (1)

Protein translocation > mitochondrion > outer mitochondrion membrane TOM translocation system > component Tom5 (3):
- BolC9t59634H
- BolC3t12937H
- BolC2t06301H

Protein translocation > mitochondrion > outer mitochondrion membrane TOM translocation system > component Tom7 (4):
- BolC4t26468H
- BolC9t54698H
- BolC9t54609H
- BolC4t26463H

Protein translocation > mitochondrion > outer mitochondrion membrane TOM translocation system > component Tom22 (5):
- BolC2t10496H
- BolC5t29012H
- BolC7t43173H
- BolC7t43180H
- BolC9t55525H

Protein translocation > mitochondrion > outer mitochondrion membrane TOM translocation system > component Tom20 (6):
- BolC2t11441H
- BolC3t19664H
- BolC3t19775H
- BolC4t26621H
- BolC5t31329H
- BolC7t42286H

Protein translocation > mitochondrion > outer mitochondrion membrane TOM translocation system > component Tom40 (4):
BolC1t04372H, BolC3t17368H, BolC5t33176H, BolC6t35666H

Protein translocation > mitochondrion > outer mitochondrion membrane TOM translocation system > component OM64 (1):
- BolC9t59555H
